Regulation by c-FLIP

Organism: Danio rerio
Source: Reactome R-DRE-3371378; GO: regulation of extrinsic apoptotic signaling pathway via death domain receptors (GO:1902041)

Inferred computationally, by protein orthology, from the curated human pathway; names of forms and residue numbers follow that pathway's proteins.

References, PMID: 21324892, 9217161, 9880531, 9208847, 9228018, 21235526, 15701649, 19416807, 20876774, 20696707

Parent pathway: Ligand-dependent caspase activation

Steps in order:

Step 1: FLIP(L) and procaspase-8 form heterodimer in FasL/CD95 signaling
Equation: Homologues of CFLAR(1-480) [cytosol] + FASL:FAS trimer:FADD:CASP8(1-479) [plasma membrane] → FASL:FAS Receptor Trimer:FADD:pro-Caspase-8:FLIP(L) [plasma membrane]
Where:
  Homologues of CFLAR(1-480) = any of casp20(1-480), casp10(1-480)
  FASL:FAS trimer:FADD:CASP8(1-479) = complex of Homologues of CASP8(1-479), FASL:FAS Receptor Trimer:FADD
  Homologues of CASP8(1-479) = any of casp20(1-479), casp10(1-479)
  FASL:FAS Receptor Trimer:FADD = complex of FASL:FAS Receptor Trimer, 2 FADD
  FASL:FAS Receptor Trimer = complex of 3 FASL:FAS Receptor monomer
  FASL:FAS Receptor monomer = complex of Ghost homologue of FAS, FASLG(1-281)
  FASL:FAS Receptor Trimer:FADD:pro-Caspase-8:FLIP(L) = complex of Homologues of CASP8(1-479), Homologues of CFLAR(1-480), FASL:FAS Receptor Trimer:FADD
References, PMID: 21324892, 15209560, 12215447, 11359904, 12110583, 11463813, 15289496, 12861043, 11384965, 20696707
Next: step 4

Step 2: FLIP(L) and procaspase-8 form heterodimer in TNF signaling
Equation: Homologues of CFLAR(1-480) + Homologues of CASP8(1-479) + TRADD:TRAF2:RIPK1:FADD → TRADD:TRAF2:RIP1:FADD:procaspase-8:FLIP(L)
Takes place in: cytosol
Inhibitors (-): Homologues of K63polyUb-CFLAR(1-480)
Where:
  TRADD:TRAF2:RIPK1:FADD = complex of TRAF2:TRADD:RIPK1, 2 FADD
  TRAF2:TRADD:RIPK1 = complex of 3 Homologues of TRAF2, ripk1l(1-671), 3 TRADD
  Homologues of TRAF2 = any of traf2b, TRAF2
  TRADD:TRAF2:RIP1:FADD:procaspase-8:FLIP(L) = complex of Homologues of CASP8(1-479), Homologues of CFLAR(1-480), TRADD:TRAF2:RIPK1:FADD
  Homologues of K63polyUb-CFLAR(1-480) = any of K63polyUb-CFLAR(1-480), K63polyUb-CFLAR(1-480) (casp10)
  K63polyUb-CFLAR(1-480): with ubiquitinylated lysine at 460, ubiquitinylated lysine at 462, ubiquitinylated lysine at 473, ubiquitinylated lysine at 474
  K63polyUb-CFLAR(1-480) (casp10): with ubiquitinylated lysine at 460, ubiquitinylated lysine at 462, ubiquitinylated lysine at 473, ubiquitinylated lysine at 474
References, PMID: 12887920, 18256533, 11359904, 11463813, 24577104, 12861043, 12620240, 20951169, 26990987, 20218968, 18838202, 15209560, 28462525, 26494467, 27746017, 19416807
Follows, from another pathway: TRADD:TRAF2:RIP1 binds FADD (in TNFR1-induced proapoptotic signaling)
Next: step 4
Leads on, in another pathway, to: Caspase-8 and FLIP(L) processing at TNFR signaling complex (in Regulation of TNFR1 signaling)

Step 3: FLIP(L) and procaspase-8 form heterodimer in TRAIL signaling
Equation: Homologues of CFLAR(1-480) [cytosol] + TNFSF10:TNFRSF10A,B:FADD:CASP8(1-479) [plasma membrane] → TNFSF10:TNFRSF10A,B:FADD:CASP8(1-479):CFLAR [plasma membrane]
Where:
  TNFSF10:TNFRSF10A,B:FADD:CASP8(1-479) = complex of Homologues of CASP8(1-479), TNFSF10:TNFRSF10A,B:FADD
  TNFSF10:TNFRSF10A,B:FADD = complex of TNFSF10:TNFRSF10A,B Trimer, 2 FADD
  TNFSF10:TNFRSF10A,B Trimer = complex of 3 TNFSF10:TNFRSF10A,B
  TNFSF10:TNFRSF10A,B = complex of tnfsf10, hdr(24-468)
  TNFSF10:TNFRSF10A,B:FADD:CASP8(1-479):CFLAR = complex of Homologues of CASP8(1-479), Homologues of CFLAR(1-480), TNFSF10:TNFRSF10A,B:FADD
References, PMID: 15209560, 9880531, 15760909, 12520089, 11359904, 11463813, 12861043, 11384965, 20951169
Follows, from another pathway: TRAIL:TRAIL Receptor Trimer:FADD complex binds procaspase-8 (in TRAIL signaling)
Next: step 4

Step 4: Caspase-8 and FLIP(L) processing at DISC
Equation: DISC:procaspase-8:FLIP(L) [plasma membrane] → DISC:p43/p41CASP8:p43 FLIP(L) [plasma membrane] + Homologues of CFLAR(377-480) [cytosol]
Catalyst: active caspase-8 [cytosol], cysteine-type endopeptidase activity (active unit: Caspase-8 dimer) (EC 3.4.22.-)
Where:
  DISC:procaspase-8:FLIP(L) = complex of DISC:procaspase-8, Homologues of CFLAR(1-480)
  DISC:procaspase-8 = complex of Homologues of CASP8(1-479), DISC
  DISC = any of TRADD:TRAF2:RIPK1:FADD, TNFSF10:TNFRSF10A,B:FADD
  DISC:p43/p41CASP8:p43 FLIP(L) = complex of DISC, Homologues of CFLAR(1-376), Homologues of CASP8(1-374)
  Homologues of CFLAR(1-376) = any of casp20(1-376), casp10(1-376)
  Homologues of CASP8(1-374) = any of casp20(1-374), casp10(1-374)
  Homologues of CFLAR(377-480) = any of casp20(377-480), casp10(377-480)
  active caspase-8 = complex of 2 Caspase-8 dimer
  Caspase-8 dimer = complex of Homologues of CASP8(385-479), Homologues of CASP8(217-374)
  Homologues of CASP8(385-479) = any of casp20(385-479), casp10(385-479)
  Homologues of CASP8(217-374) = any of casp20(217-374), casp10(217-374)
References, PMID: 19278658, 9217161, 12110583, 15024054, 21235526, 19416807, 20696707, 10837247

Genes (10): A0A0R4IJE4, A0A8M9PY87, F1QD95, casp10, fadd, faslg, ripk1l, tnfsf10, tradd, traf2b